Pathway: Drug metabolism - other enzymes - Mycobacterium haemophilum
KEGG pathway mhad00983
Organism: Mycobacterium haemophilum (Prokaryotes > Bacteria > Actinomycetota > Mycobacterium)
The steps and any description are KEGG's general ones. This genome's genes are matched to them by orthology.
Class: Metabolism > Xenobiotics biodegradation and metabolism

Reactions:
* 5'-Deoxy-5-fluorocytidine => Doxifluridine (JP19/INN). 5'-Deoxy-5-fluorocytidine + H2O <=> 5'-Deoxy-5-fluorouridine + Ammonia (R08221, EC 3.5.4.5). Catalysed by cytidine deaminase: B586_05585.
* Fluorouracil (JP19/USP/INN) <=> 5-Fluorouridine. 5-FU + alpha-D-Ribose 1-phosphate <=> 5-Fluorouridine + Orthophosphate (R08229, EC 2.4.2.3). Catalysed by uridine phosphorylase: B586_05575.
* 5-Fluorodeoxyuridine diphosphate => 5-Fluorodeoxyuridine triphosphate. ATP + 5-Fluorodeoxyuridine diphosphate <=> ADP + 5-Fluorodeoxyuridine triphosphate (R11895, EC 2.7.4.6). Catalysed by nucleoside-diphosphate kinase: B586_08900.
* 5-Fluorodeoxyuridine triphosphate => 5-Fluorodeoxyuridine monophosphate. 5-Fluorodeoxyuridine triphosphate + H2O <=> 5-Fluorodeoxyuridine monophosphate + Diphosphate (R11896, EC 3.6.1.23). Catalysed by dUTP diphosphatase: B586_14510.
* 5-Fluorouridine diphosphate => 5-Fluorouridine triphosphate. ATP + 5-Fluorouridine diphosphate <=> ADP + 5-Fluorouridine triphosphate (R11894, EC 2.7.4.6). Catalysed by nucleoside-diphosphate kinase: B586_08900.
* 6-Methylmercaptopurine => 6-Methylthiopurine 5'-monophosphate ribonucleotide. 6-Methylmercaptopurine + 5-Phospho-alpha-D-ribose 1-diphosphate <=> 6-Methylthiopurine 5'-monophosphate ribonucleotide + Diphosphate (R08238, EC 2.4.2.8). Catalysed by hypoxanthine phosphoribosyltransferase: B586_04205.
* Mercaptopurine (INN) => 6-Thioinosine-5'-monophosphate. 6-Mercaptopurine + 5-Phospho-alpha-D-ribose 1-diphosphate <=> 6-Thioinosine-5'-monophosphate + Diphosphate (R08237, EC 2.4.2.8). Catalysed by hypoxanthine phosphoribosyltransferase: B586_04205.
* 6-Thioinosine-5'-monophosphate => 6-Thioxanthine 5'-monophosphate. 6-Thioinosine-5'-monophosphate + NAD+ + H2O <=> 6-Thioxanthine 5'-monophosphate + NADH + H+ (R08240, EC 1.1.1.205). Catalysed by IMP dehydrogenase: B586_18170, B586_18175.
* 6-Thioxanthine 5'-monophosphate => 6-Thioguanosine monophosphate. 6-Thioxanthine 5'-monophosphate + ATP + L-Glutamine + H2O <=> 6-Thioguanosine monophosphate + AMP + Diphosphate + L-Glutamate (R08244, EC 6.3.5.2). Catalysed by GMP synthase (glutamine-hydrolysing): B586_18140.
* 6-Mercaptopurine ribonucleoside triphosphate => 6-Thioinosine-5'-monophosphate. 6-Mercaptopurine ribonucleoside triphosphate + H2O <=> 6-Thioinosine-5'-monophosphate + Diphosphate (R08243, EC 3.6.1.66). Catalysed by XTP/dITP diphosphohydrolase: B586_08365.
* Tioguanine (INN) => 6-Thioguanosine monophosphate. Thioguanine + 5-Phospho-alpha-D-ribose 1-diphosphate <=> 6-Thioguanosine monophosphate + Diphosphate (R08245, EC 2.4.2.8). Catalysed by hypoxanthine phosphoribosyltransferase: B586_04205.
* Isoniazid (JP19/USP/INN) => N-Acetylisoniazid. Acetyl-CoA + Isoniazid <=> CoA + N-Acetylisoniazid (R08248, EC 2.3.1.5). Catalysed by arylamine N-acetyltransferase: B586_04480.
* Acetylhydrazine => N,N'-Diacetylhydrazine. Acetyl-CoA + Acetylhydrazine <=> CoA + N,N'-Diacetylhydrazine (R08250, EC 2.3.1.5). Catalysed by arylamine N-acetyltransferase: B586_04480.
* Hydrazine => Acetylhydrazine. Acetyl-CoA + Hydrazine <=> CoA + Acetylhydrazine (R11902, EC 2.3.1.5). Catalysed by arylamine N-acetyltransferase: B586_04480.
* Isoniazid (JP19/USP/INN) => Isonicotinoyl radical. Isoniazid + Hydrogen peroxide <=> Isonicotinoyl radical + Diimine + 2 H2O (R11906, EC 1.11.1.21). Catalysed by catalase-peroxidase: B586_11420.

Compounds on the reference map, across all species:
NAD+; NADP+; R-S-Glutathione; 6-Mercaptopurine; 5-Fluorodeoxyuridine monophosphate; 6-Thioinosine-5'-monophosphate; Hydrazine; Fluoroacetate; Azathioprine; Isoniazid; Isonicotinic acid; Acetylhydrazine; N-Acetylisoniazid; Thioguanine; 5-FU; SN-38; SN38 glucuronide; 5-Fluorodeoxyuridine; Capecitabine; Tegafur; 5'-Deoxy-5-fluorouridine; Carmofur; APC; NPC; 6-Thiourate; 6-Methylmercaptopurine; 6-Methylthiopurine 5'-monophosphate ribonucleotide; 6-Mercaptopurine ribonucleoside 5'-diphosphate; 6-Mercaptopurine ribonucleoside triphosphate; 6-Thioxanthine 5'-monophosphate; 6-Thioguanosine monophosphate; 6-Methylthioguanosine monophosphate; 1-Methyl-4-nitroimidazole; N,N'-Diacetylhydrazine; Isonicotinylglycine; Isoniazid pyruvate; Isoniazid alpha-ketoglutaric acid; 5,6-Dihydro-5-fluorouracil; alpha-Fluoro-beta-ureidopropionic acid; alpha-Fluoro-beta-alanine; 5-Fluorouridine; 5-Fluorouridine monophosphate; 5'-Deoxy-5-fluorocytidine; Irinotecan; 5-Fluorouridine diphosphate; 5-Fluorouridine triphosphate; 5-Fluorodeoxyuridine diphosphate; 5-Fluorodeoxyuridine triphosphate; Isonicotinoyl radical; Hepatotoxins; Isonicotinoyl-NAD adduct; Isonicotinoyl-NADP adduct
